Clusters of the STRING functional association network
Organism: Rhodotorula graminis WP1
Each line gives the genes, then the name.

RHOBADRAFT_55802, RHOBADRAFT_38700, RHOBADRAFT_54804, RHOBADRAFT_54560, RHOBADRAFT_40262, RHOBADRAFT_55678, RHOBADRAFT_40178, RHOBADRAFT_18642, RHOBADRAFT_56340, RHOBADRAFT_39960, RHOBADRAFT_38875, RHOBADRAFT_37985, RHOBADRAFT_39201, RHOBADRAFT_67046, RHOBADRAFT_40002, RHOBADRAFT_56100, RHOBADRAFT_54463, RHOBADRAFT_19172, RHOBADRAFT_48726, RHOBADRAFT_37674, RHOBADRAFT_40096, RHOBADRAFT_46260, RHOBADRAFT_54829, RHOBADRAFT_54300, RHOBADRAFT_44986, RHOBADRAFT_36534, RHOBADRAFT_65282, RHOBADRAFT_53731, RHOBADRAFT_53161, RHOBADRAFT_53836, RHOBADRAFT_37235, RHOBADRAFT_35428, RHOBADRAFT_35482, RHOBADRAFT_44062, RHOBADRAFT_52828, RHOBADRAFT_13973, RHOBADRAFT_26033, RHOBADRAFT_53672, RHOBADRAFT_44316, RHOBADRAFT_53833, RHOBADRAFT_36941, RHOBADRAFT_13398, RHOBADRAFT_34767, RHOBADRAFT_52460, RHOBADRAFT_13194, RHOBADRAFT_43902, RHOBADRAFT_51736, RHOBADRAFT_12226, RHOBADRAFT_35572, RHOBADRAFT_52054, RHOBADRAFT_51278, RHOBADRAFT_33630, RHOBADRAFT_51609, RHOBADRAFT_50530, RHOBADRAFT_24114, RHOBADRAFT_41828, RHOBADRAFT_51689, RHOBADRAFT_41056 -> Mixed, incl. Fatty acid beta-oxidation, and Valine, leucine and isoleucine degradation
RHOBADRAFT_55802, RHOBADRAFT_38700, RHOBADRAFT_54804, RHOBADRAFT_54560, RHOBADRAFT_55678, RHOBADRAFT_40178, RHOBADRAFT_18642, RHOBADRAFT_56340, RHOBADRAFT_39960, RHOBADRAFT_38875, RHOBADRAFT_37985, RHOBADRAFT_39201, RHOBADRAFT_40002, RHOBADRAFT_56100, RHOBADRAFT_19172, RHOBADRAFT_48726, RHOBADRAFT_37674, RHOBADRAFT_40096, RHOBADRAFT_46260, RHOBADRAFT_54829, RHOBADRAFT_44986, RHOBADRAFT_65282, RHOBADRAFT_53731, RHOBADRAFT_53161, RHOBADRAFT_53836, RHOBADRAFT_37235, RHOBADRAFT_35428, RHOBADRAFT_35482, RHOBADRAFT_44062, RHOBADRAFT_52828, RHOBADRAFT_13973, RHOBADRAFT_26033, RHOBADRAFT_53672, RHOBADRAFT_44316, RHOBADRAFT_53833, RHOBADRAFT_36941, RHOBADRAFT_13398, RHOBADRAFT_34767, RHOBADRAFT_52460, RHOBADRAFT_13194, RHOBADRAFT_43902, RHOBADRAFT_51736, RHOBADRAFT_12226, RHOBADRAFT_35572, RHOBADRAFT_52054, RHOBADRAFT_51278, RHOBADRAFT_33630, RHOBADRAFT_51609, RHOBADRAFT_50530, RHOBADRAFT_24114, RHOBADRAFT_41828, RHOBADRAFT_51689, RHOBADRAFT_41056 -> Fatty acid beta-oxidation, and Valine, leucine and isoleucine degradation
RHOBADRAFT_55802, RHOBADRAFT_38700, RHOBADRAFT_54804, RHOBADRAFT_54560, RHOBADRAFT_38875, RHOBADRAFT_37985, RHOBADRAFT_48726, RHOBADRAFT_37674, RHOBADRAFT_40096, RHOBADRAFT_54829, RHOBADRAFT_53161, RHOBADRAFT_35482, RHOBADRAFT_44062, RHOBADRAFT_13973, RHOBADRAFT_26033, RHOBADRAFT_53672, RHOBADRAFT_36941, RHOBADRAFT_13398, RHOBADRAFT_52460, RHOBADRAFT_13194, RHOBADRAFT_51736, RHOBADRAFT_52054, RHOBADRAFT_33630, RHOBADRAFT_50530, RHOBADRAFT_41828 -> Fatty acid beta-oxidation, and Branched-chain amino acid catabolic process
RHOBADRAFT_55802, RHOBADRAFT_38700, RHOBADRAFT_54560, RHOBADRAFT_37985, RHOBADRAFT_48726, RHOBADRAFT_37674, RHOBADRAFT_40096, RHOBADRAFT_35482, RHOBADRAFT_26033, RHOBADRAFT_36941, RHOBADRAFT_13398, RHOBADRAFT_52460, RHOBADRAFT_51736, RHOBADRAFT_52054, RHOBADRAFT_33630, RHOBADRAFT_50530 -> Fatty acid beta-oxidation, and Oxidoreductase activity, acting on the CH-CH group of donors, with a flavin as acceptor
RHOBADRAFT_38700, RHOBADRAFT_48726, RHOBADRAFT_37674, RHOBADRAFT_40096, RHOBADRAFT_35482, RHOBADRAFT_26033, RHOBADRAFT_52460, RHOBADRAFT_51736, RHOBADRAFT_33630, RHOBADRAFT_50530 -> Beta oxidation of octanoyl-CoA to hexanoyl-CoA, and Thiolase
RHOBADRAFT_38700, RHOBADRAFT_37674, RHOBADRAFT_35482, RHOBADRAFT_51736, RHOBADRAFT_33630 -> Thiolase, N-terminal domain, and 3-hydroxyacyl-CoA dehydrogenase
RHOBADRAFT_38875, RHOBADRAFT_54829, RHOBADRAFT_53161, RHOBADRAFT_13973, RHOBADRAFT_13194, RHOBADRAFT_41828 -> Valine catabolic process, and Aldehyde dehydrogenase domain
RHOBADRAFT_55678, RHOBADRAFT_40178, RHOBADRAFT_56340, RHOBADRAFT_39960, RHOBADRAFT_40002, RHOBADRAFT_56100, RHOBADRAFT_19172, RHOBADRAFT_46260, RHOBADRAFT_44986, RHOBADRAFT_65282, RHOBADRAFT_53731, RHOBADRAFT_53836, RHOBADRAFT_37235, RHOBADRAFT_35428, RHOBADRAFT_44316, RHOBADRAFT_53833, RHOBADRAFT_43902, RHOBADRAFT_12226, RHOBADRAFT_51278, RHOBADRAFT_51609, RHOBADRAFT_51689, RHOBADRAFT_41056 -> Mixed, incl. Protein import into peroxisome matrix, and Enoyl-CoA hydratase/isomerase
RHOBADRAFT_40178, RHOBADRAFT_56340, RHOBADRAFT_39960, RHOBADRAFT_40002, RHOBADRAFT_56100, RHOBADRAFT_19172, RHOBADRAFT_46260, RHOBADRAFT_53731, RHOBADRAFT_53836, RHOBADRAFT_35428, RHOBADRAFT_44316, RHOBADRAFT_53833, RHOBADRAFT_43902, RHOBADRAFT_12226, RHOBADRAFT_51278, RHOBADRAFT_51689, RHOBADRAFT_41056 -> Protein import into peroxisome matrix, and Enoyl-CoA hydratase/isomerase
RHOBADRAFT_40178, RHOBADRAFT_39960, RHOBADRAFT_40002, RHOBADRAFT_19172, RHOBADRAFT_46260, RHOBADRAFT_53836, RHOBADRAFT_35428, RHOBADRAFT_44316, RHOBADRAFT_53833, RHOBADRAFT_12226, RHOBADRAFT_51278, RHOBADRAFT_51689 -> Protein import into peroxisome matrix, and Beta-oxidation of pristanoyl-CoA
RHOBADRAFT_40178, RHOBADRAFT_40002, RHOBADRAFT_19172, RHOBADRAFT_46260, RHOBADRAFT_51278, RHOBADRAFT_51689 -> Protein import into peroxisome matrix, docking, and SCP2 sterol-binding domain
RHOBADRAFT_47688, RHOBADRAFT_55250, RHOBADRAFT_38508, RHOBADRAFT_31986, RHOBADRAFT_66893, RHOBADRAFT_46346, RHOBADRAFT_56076, RHOBADRAFT_18109, RHOBADRAFT_18799, RHOBADRAFT_9880, RHOBADRAFT_50074, RHOBADRAFT_67064, RHOBADRAFT_47487, RHOBADRAFT_56156, RHOBADRAFT_55610, RHOBADRAFT_56135, RHOBADRAFT_17342, RHOBADRAFT_45593, RHOBADRAFT_66976, RHOBADRAFT_55988, RHOBADRAFT_56134, RHOBADRAFT_18445, RHOBADRAFT_15894, RHOBADRAFT_54079, RHOBADRAFT_54186, RHOBADRAFT_44432, RHOBADRAFT_53743, RHOBADRAFT_53131, RHOBADRAFT_64987, RHOBADRAFT_31697, RHOBADRAFT_53342, RHOBADRAFT_64830, RHOBADRAFT_52985, RHOBADRAFT_43493, RHOBADRAFT_64712, RHOBADRAFT_52370, RHOBADRAFT_52710, RHOBADRAFT_51352, RHOBADRAFT_52408, RHOBADRAFT_35098, RHOBADRAFT_52475, RHOBADRAFT_24131, RHOBADRAFT_50447, RHOBADRAFT_50441, RHOBADRAFT_12319, RHOBADRAFT_51281, RHOBADRAFT_64454 -> Mixed, incl. Ubiquitin-conjugating enzyme/RWD-like, and E3 ubiquitin ligases ubiquitinate target proteins
RHOBADRAFT_40262, RHOBADRAFT_67046, RHOBADRAFT_54463, RHOBADRAFT_54300, RHOBADRAFT_36534 -> Electron transfer flavoprotein domain, and long-chain-acyl-CoA dehydrogenase activity
RHOBADRAFT_47688, RHOBADRAFT_55250, RHOBADRAFT_38508, RHOBADRAFT_31986, RHOBADRAFT_56076, RHOBADRAFT_18109, RHOBADRAFT_18799, RHOBADRAFT_9880, RHOBADRAFT_67064, RHOBADRAFT_47487, RHOBADRAFT_56156, RHOBADRAFT_56135, RHOBADRAFT_45593, RHOBADRAFT_66976, RHOBADRAFT_55988, RHOBADRAFT_56134, RHOBADRAFT_18445, RHOBADRAFT_15894, RHOBADRAFT_54079, RHOBADRAFT_54186, RHOBADRAFT_44432, RHOBADRAFT_53743, RHOBADRAFT_64987, RHOBADRAFT_31697, RHOBADRAFT_53342, RHOBADRAFT_64830, RHOBADRAFT_52985, RHOBADRAFT_43493, RHOBADRAFT_52370, RHOBADRAFT_52710, RHOBADRAFT_51352, RHOBADRAFT_52408, RHOBADRAFT_35098, RHOBADRAFT_50447, RHOBADRAFT_51281 -> Ubiquitin conjugating enzyme activity, and E3 ubiquitin ligases ubiquitinate target proteins
RHOBADRAFT_47688, RHOBADRAFT_55250, RHOBADRAFT_38508, RHOBADRAFT_31986, RHOBADRAFT_56076, RHOBADRAFT_18109, RHOBADRAFT_18799, RHOBADRAFT_9880, RHOBADRAFT_47487, RHOBADRAFT_45593, RHOBADRAFT_66976, RHOBADRAFT_18445, RHOBADRAFT_54079, RHOBADRAFT_53743, RHOBADRAFT_64987, RHOBADRAFT_31697, RHOBADRAFT_64830, RHOBADRAFT_43493, RHOBADRAFT_52370, RHOBADRAFT_52710, RHOBADRAFT_51352, RHOBADRAFT_52408, RHOBADRAFT_50447 -> Ubiquitin conjugating enzyme activity, and Ubiquitin homologues
RHOBADRAFT_55250, RHOBADRAFT_38508, RHOBADRAFT_56076, RHOBADRAFT_18109, RHOBADRAFT_18799, RHOBADRAFT_9880, RHOBADRAFT_47487, RHOBADRAFT_18445, RHOBADRAFT_64987, RHOBADRAFT_31697, RHOBADRAFT_64830, RHOBADRAFT_43493, RHOBADRAFT_52370, RHOBADRAFT_52408, RHOBADRAFT_50447 -> Ubiquitin homologues, and Protein polyubiquitination
RHOBADRAFT_66953, RHOBADRAFT_56424, RHOBADRAFT_48853, RHOBADRAFT_54699, RHOBADRAFT_46422, RHOBADRAFT_56292, RHOBADRAFT_39357, RHOBADRAFT_52333, RHOBADRAFT_13114, RHOBADRAFT_33795, RHOBADRAFT_47848, RHOBADRAFT_23779, RHOBADRAFT_66025 -> KR domain, and Epoxide hydrolase
RHOBADRAFT_54699, RHOBADRAFT_56292, RHOBADRAFT_52333, RHOBADRAFT_13114, RHOBADRAFT_66025 -> Mixed, incl. Fungal transcription factor, and Serine aminopeptidase, S33
RHOBADRAFT_18109, RHOBADRAFT_18799, RHOBADRAFT_9880, RHOBADRAFT_18445, RHOBADRAFT_64987, RHOBADRAFT_31697, RHOBADRAFT_64830, RHOBADRAFT_43493, RHOBADRAFT_52408, RHOBADRAFT_50447 -> Ubiquitin domain, and Ubiquitin conjugating enzyme activity
RHOBADRAFT_39171, RHOBADRAFT_56163, RHOBADRAFT_46708, RHOBADRAFT_55752, RHOBADRAFT_28081, RHOBADRAFT_44154, RHOBADRAFT_65144, RHOBADRAFT_37342, RHOBADRAFT_66323, RHOBADRAFT_48175, RHOBADRAFT_40569, RHOBADRAFT_51026 -> Fatty acid biosynthesis, and NAD dependent epimerase/dehydratase family
RHOBADRAFT_46708, RHOBADRAFT_28081, RHOBADRAFT_37342, RHOBADRAFT_48175, RHOBADRAFT_40569 -> Fatty acid synthase, and Long-chain fatty acid-CoA ligase activity
RHOBADRAFT_39171, RHOBADRAFT_56163, RHOBADRAFT_44154, RHOBADRAFT_65144, RHOBADRAFT_51026 -> Fatty acid synthase activity, and 4-phosphopantetheinyl transferase domain
RHOBADRAFT_18109, RHOBADRAFT_18445, RHOBADRAFT_64987, RHOBADRAFT_64830, RHOBADRAFT_50447 -> Ubiquitin-activating enzyme, SCCH domain, and Synthesis of active ubiquitin: roles of E1 and E2 enzymes
RHOBADRAFT_47530, RHOBADRAFT_65310, RHOBADRAFT_54549, RHOBADRAFT_55987, RHOBADRAFT_65668, RHOBADRAFT_46994, RHOBADRAFT_65583, RHOBADRAFT_45261, RHOBADRAFT_66943, RHOBADRAFT_56103, RHOBADRAFT_55281, RHOBADRAFT_54473, RHOBADRAFT_5015, RHOBADRAFT_65203, RHOBADRAFT_44299, RHOBADRAFT_36458, RHOBADRAFT_52690, RHOBADRAFT_48343, RHOBADRAFT_66321, RHOBADRAFT_48198, RHOBADRAFT_26770, RHOBADRAFT_52636, RHOBADRAFT_48268, RHOBADRAFT_51908, RHOBADRAFT_64598, RHOBADRAFT_42288, RHOBADRAFT_64506, RHOBADRAFT_40523, RHOBADRAFT_41832, RHOBADRAFT_50443, RHOBADRAFT_50712, RHOBADRAFT_64299, RHOBADRAFT_65857, RHOBADRAFT_11118, RHOBADRAFT_10414, RHOBADRAFT_51468, RHOBADRAFT_41774, RHOBADRAFT_32568 -> Mixed, incl. TP53 regulates transcription of several additional cell death genes whose specific roles in p53-dependent apoptosis remain uncertain, and Fumarylacetoacetase-like, C-terminal
RHOBADRAFT_47530, RHOBADRAFT_65310, RHOBADRAFT_54549, RHOBADRAFT_55987, RHOBADRAFT_65668, RHOBADRAFT_65583, RHOBADRAFT_45261, RHOBADRAFT_56103, RHOBADRAFT_55281, RHOBADRAFT_65203, RHOBADRAFT_36458, RHOBADRAFT_26770, RHOBADRAFT_42288, RHOBADRAFT_64506, RHOBADRAFT_40523, RHOBADRAFT_50443, RHOBADRAFT_50712, RHOBADRAFT_64299, RHOBADRAFT_65857, RHOBADRAFT_41774, RHOBADRAFT_32568 -> Mixed, incl. TP53 regulates transcription of several additional cell death genes whose specific roles in p53-dependent apoptosis remain uncertain, and Cutinase/acetylxylan esterase
RHOBADRAFT_47530, RHOBADRAFT_54549, RHOBADRAFT_55987, RHOBADRAFT_65583, RHOBADRAFT_45261, RHOBADRAFT_65203, RHOBADRAFT_36458, RHOBADRAFT_40523, RHOBADRAFT_50712, RHOBADRAFT_64299, RHOBADRAFT_65857, RHOBADRAFT_41774, RHOBADRAFT_32568 -> Mixed, incl. TP53 regulates transcription of several additional cell death genes whose specific roles in p53-dependent apoptosis remain uncertain, and Domain of unknown function DUF2235
RHOBADRAFT_54549, RHOBADRAFT_55987, RHOBADRAFT_45261, RHOBADRAFT_50712, RHOBADRAFT_65857 -> Mixed, incl. Quinone oxidoreductase/zeta-crystallin, conserved site, and Trans-enoyl reductase-like
RHOBADRAFT_47530, RHOBADRAFT_65203, RHOBADRAFT_36458, RHOBADRAFT_40523, RHOBADRAFT_64299, RHOBADRAFT_32568 -> Mixed, incl. Isochorismatase-like, and AhpD-like
RHOBADRAFT_65310, RHOBADRAFT_65668, RHOBADRAFT_56103, RHOBADRAFT_55281, RHOBADRAFT_26770, RHOBADRAFT_42288, RHOBADRAFT_64506, RHOBADRAFT_50443 -> Mixed, incl. Cutinase/acetylxylan esterase, and Trans-enoyl reductase-like
RHOBADRAFT_46994, RHOBADRAFT_66943, RHOBADRAFT_54473, RHOBADRAFT_5015, RHOBADRAFT_44299, RHOBADRAFT_52690, RHOBADRAFT_48343, RHOBADRAFT_66321, RHOBADRAFT_48198, RHOBADRAFT_52636, RHOBADRAFT_48268, RHOBADRAFT_51908, RHOBADRAFT_64598, RHOBADRAFT_41832, RHOBADRAFT_11118, RHOBADRAFT_10414, RHOBADRAFT_51468 -> Mixed, incl. Fumarylacetoacetase-like, C-terminal, and RutC-like superfamily
RHOBADRAFT_66943, RHOBADRAFT_54473, RHOBADRAFT_44299, RHOBADRAFT_48343, RHOBADRAFT_66321, RHOBADRAFT_52636, RHOBADRAFT_48268, RHOBADRAFT_51908, RHOBADRAFT_41832, RHOBADRAFT_11118, RHOBADRAFT_10414, RHOBADRAFT_51468 -> Mixed, incl. Fumarylacetoacetase-like, C-terminal, and RutC-like superfamily
RHOBADRAFT_44299, RHOBADRAFT_48343, RHOBADRAFT_66321, RHOBADRAFT_48268, RHOBADRAFT_51908, RHOBADRAFT_10414 -> Fumarylacetoacetase-like, C-terminal, and Homoserine/serine acetyltransferase MetX-like
RHOBADRAFT_67048, RHOBADRAFT_46498, RHOBADRAFT_54553, RHOBADRAFT_18239, RHOBADRAFT_48938, RHOBADRAFT_65563, RHOBADRAFT_49002, RHOBADRAFT_46342, RHOBADRAFT_2550, RHOBADRAFT_65321, RHOBADRAFT_40191, RHOBADRAFT_39181, RHOBADRAFT_45670, RHOBADRAFT_54461, RHOBADRAFT_46925, RHOBADRAFT_54994, RHOBADRAFT_30660, RHOBADRAFT_32264, RHOBADRAFT_45133, RHOBADRAFT_54302, RHOBADRAFT_26985, RHOBADRAFT_66344, RHOBADRAFT_14581, RHOBADRAFT_43135, RHOBADRAFT_66296, RHOBADRAFT_35732, RHOBADRAFT_34718, RHOBADRAFT_51965, RHOBADRAFT_43458, RHOBADRAFT_51234, RHOBADRAFT_41377, RHOBADRAFT_42554, RHOBADRAFT_24071, RHOBADRAFT_41827, RHOBADRAFT_42058, RHOBADRAFT_65903, RHOBADRAFT_65923, RHOBADRAFT_65905, RHOBADRAFT_23916, RHOBADRAFT_40917 -> Mixed, incl. Alcohol dehydrogenase (NAD+) activity, and Alcohol dehydrogenase, zinc-type, conserved site
RHOBADRAFT_67048, RHOBADRAFT_46498, RHOBADRAFT_54553, RHOBADRAFT_48938, RHOBADRAFT_65563, RHOBADRAFT_49002, RHOBADRAFT_46342, RHOBADRAFT_2550, RHOBADRAFT_65321, RHOBADRAFT_40191, RHOBADRAFT_45670, RHOBADRAFT_54461, RHOBADRAFT_46925, RHOBADRAFT_30660, RHOBADRAFT_32264, RHOBADRAFT_26985, RHOBADRAFT_66344, RHOBADRAFT_14581, RHOBADRAFT_43135, RHOBADRAFT_35732, RHOBADRAFT_34718, RHOBADRAFT_51965, RHOBADRAFT_43458, RHOBADRAFT_41377, RHOBADRAFT_42554, RHOBADRAFT_24071, RHOBADRAFT_41827, RHOBADRAFT_42058, RHOBADRAFT_65903, RHOBADRAFT_65923, RHOBADRAFT_65905, RHOBADRAFT_23916, RHOBADRAFT_40917 -> Mixed, incl. Alcohol dehydrogenase (NAD+) activity, and Alcohol dehydrogenase, zinc-type, conserved site
RHOBADRAFT_67048, RHOBADRAFT_46498, RHOBADRAFT_54553, RHOBADRAFT_48938, RHOBADRAFT_49002, RHOBADRAFT_46342, RHOBADRAFT_2550, RHOBADRAFT_65321, RHOBADRAFT_45670, RHOBADRAFT_54461, RHOBADRAFT_46925, RHOBADRAFT_26985, RHOBADRAFT_14581, RHOBADRAFT_43135, RHOBADRAFT_35732, RHOBADRAFT_34718, RHOBADRAFT_43458, RHOBADRAFT_41377, RHOBADRAFT_42554, RHOBADRAFT_24071, RHOBADRAFT_41827, RHOBADRAFT_42058, RHOBADRAFT_65903, RHOBADRAFT_65923, RHOBADRAFT_65905, RHOBADRAFT_40917 -> Mixed, incl. Alcohol dehydrogenase (NAD+) activity, and Pyruvate decarboxylase activity
RHOBADRAFT_67048, RHOBADRAFT_46498, RHOBADRAFT_48938, RHOBADRAFT_49002, RHOBADRAFT_46342, RHOBADRAFT_2550, RHOBADRAFT_65321, RHOBADRAFT_45670, RHOBADRAFT_54461, RHOBADRAFT_46925, RHOBADRAFT_26985, RHOBADRAFT_14581, RHOBADRAFT_43135, RHOBADRAFT_35732, RHOBADRAFT_34718, RHOBADRAFT_43458, RHOBADRAFT_41377, RHOBADRAFT_42554, RHOBADRAFT_41827, RHOBADRAFT_42058, RHOBADRAFT_65903 -> Mixed, incl. Alcohol dehydrogenase, zinc-type, conserved site, and Pyruvate decarboxylase activity
RHOBADRAFT_67048, RHOBADRAFT_48938, RHOBADRAFT_49002, RHOBADRAFT_46342, RHOBADRAFT_2550, RHOBADRAFT_46925, RHOBADRAFT_26985, RHOBADRAFT_14581, RHOBADRAFT_43135, RHOBADRAFT_35732, RHOBADRAFT_34718, RHOBADRAFT_43458, RHOBADRAFT_41377, RHOBADRAFT_42554, RHOBADRAFT_41827, RHOBADRAFT_42058 -> Alcohol dehydrogenase, zinc-type, conserved site, and Pyruvate decarboxylase activity
RHOBADRAFT_67048, RHOBADRAFT_46342, RHOBADRAFT_26985, RHOBADRAFT_14581, RHOBADRAFT_43135, RHOBADRAFT_35732, RHOBADRAFT_34718, RHOBADRAFT_43458, RHOBADRAFT_42554, RHOBADRAFT_41827, RHOBADRAFT_42058 -> Alcohol dehydrogenase, zinc-type, conserved site, and Pyruvate decarboxylase/indolepyruvate decarboxylase-like
RHOBADRAFT_67048, RHOBADRAFT_43135, RHOBADRAFT_35732, RHOBADRAFT_34718, RHOBADRAFT_42554 -> Alcohol dehydrogenase, zinc-type, conserved site, and Fermentation
RHOBADRAFT_65665, RHOBADRAFT_29108, RHOBADRAFT_37197, RHOBADRAFT_51693, RHOBADRAFT_49359, RHOBADRAFT_42821 -> Mixed, incl. The retinoid cycle in cones (daylight vision), and Phosphatidylinositol transfer activity
